Sulfur metabolism in Sulfolobus solfataricus P2
Subsystem of AGORA2 Sulfolobus solfataricus P2, a genome-scale metabolic model of Sulfolobus solfataricus P2, version 2.01. It holds 6 reactions and 8 genes.

- Menaquinol 8 + Phosphoadenosine phosphosulfate → 2 proton + Menaquinone 8 + adenosine 3,5-bismonophosphate(4-) + Sulfite in the cytosol. Adenosine phosphosulfate reductase (Menaquinol) (EC 1.8.4.8), encoded by 273057.1.peg.2652.
- 5 proton + 3 Nicotinamide adenine dinucleotide phosphate - reduced + Sulfite → 3 Water + Hydrogen sulfide + 3 Nicotinamide adenine dinucleotide phosphate in the cytosol. sulfite reductase (NADPH2) (EC 1.8.1.2), encoded by 273057.1.2651_14.peg.
- 2 Reduced glutathione + thiosulfate(2-) ⇌ Oxidized glutathione + Hydrogen sulfide + Sulfite in the cytosol. Thiosulfate thiol sulfurtransferase, encoded by g.637.peg.980.
- ATP + GTP + Water + sulfate → 5-adenylyl sulfate(2-) + GDP + hydrogenphosphate + Diphosphate in the cytosol. Sulfate adenyltransferase (EC 2.7.7.4), encoded by 273057.1.peg.2653.
- Water + Phosphoadenosine phosphosulfate + Reduced thioredoxin → AMP + 2 proton + hydrogenphosphate + Sulfite + Oxidized thioredoxin in the cytosol. AMP,sulfite:thioredoxin-disulfide oxidoreductase(adenosine-5-phosphosulfate-forming) (EC 1.8.4.10), encoded by g.637.peg.1043 and g.637.peg.1043.
- proton + Nicotinamide adenine dinucleotide phosphate - reduced + Oxidized thioredoxin ⇌ Nicotinamide adenine dinucleotide phosphate + Reduced thioredoxin in the cytosol. Thioredoxin reductase (EC 1.8.1.9), encoded by g.637.peg.1697 or g.637.peg.1562 or g.637.peg.1744.